Organism: Idiomarina loihiensis L2TR. Proteins placed by automatic annotation (unreviewed entries).

Sub-pathway: D-glyceraldehyde 3-phosphate and glycerone phosphate from D-glucose
Step 3 of 4: 6-phosphofructokinase (EC 2.7.1.11). Genes: pfkA (IL1211, Q5QTW4)
  beta-D-fructose 6-phosphate + ATP = beta-D-fructose 1,6-bisphosphate + ADP + H(+) [RHEA:16109]
Step 4 of 4: fructose-bisphosphate aldolase (EC 4.1.2.13). Genes: gatY (IL2211, Q5QVL8)
  beta-D-fructose 1,6-bisphosphate = D-glyceraldehyde 3-phosphate + dihydroxyacetone phosphate [RHEA:14729]

Sub-pathway: pyruvate from D-glyceraldehyde 3-phosphate
Step 2 of 5: phosphoglycerate kinase (EC 2.7.2.3). Genes: pgk (IL2212, Q5QVL7)
  (2R)-3-phosphoglycerate + ATP = (2R)-3-phospho-glyceroyl phosphate + ADP [RHEA:14801]
Step 5 of 5: pyruvate kinase (EC 2.7.1.40). Genes: pykA (IL1263, Q5QX42)
  pyruvate + ATP = phosphoenolpyruvate + ADP + H(+) [RHEA:18157]

Pathway: glycolysis (carbohydrate degradation) in Idiomarina loihiensis L2TR.
